Pyrimidine salvage in Lederbergia lenta NCTC4824

Genome GCF_900478165.1 (Bacilli); 9 of 11 orthologous groups present.

- Cdd, Cytidine deaminase (COG0295; EC 3.5.4.5): DQN84_RS08085 (WP_274379894.1, 140 aa)
- Upp, Uracil phosphoribosyltransferase (COG0035; EC 2.4.2.9): DQN84_RS18890 (WP_066143987.1, 209 aa)
- PyrR, Uracil phosphoribosyltransferase (COG2065; EC 2.4.2.9): DQN84_RS13255 (WP_066139848.1, 181 aa)
- Udk, Uridine kinase (COG0572; EC 2.7.1.48): DQN84_RS04745 (WP_066135819.1, 204 aa), DQN84_RS07820 (WP_066137302.1, 211 aa)
- DeoA, Thymidine phosphorylase (COG0213; EC 2.4.2.4): DQN84_RS03320 (WP_066142426.1, 430 aa)
- NrdB, Ribonucleotide reductase beta subunit (COG0208; EC 1.17.4.1): DQN84_RS09925 (WP_231955921.1, 346 aa)
- NrdA, Ribonucleotide reductase alpha subunit (COG0209; EC 1.17.4.1): DQN84_RS08435 (WP_066137463.1, 852 aa), DQN84_RS09945 (WP_066138054.1, 287 aa)
- Tdk, Thymidine kinase (COG1435; EC 2.7.1.21): DQN84_RS18960 (WP_066143959.1, 200 aa)
- URH1, Pyrimidine-specific ribonucleoside hydrolase (COG1957; EC 3.2.2.8): DQN84_RS10975 (WP_066138633.1, 124 aa), DQN84_RS20465 (WP_066144840.1, 318 aa), DQN84_RS20470 (WP_066144838.1, 318 aa)
Not found in this genome: SsnA (COG0402), Udp (COG2820)
